# Bacterial secretion system - Chryseobacterium camelliae
KEGG pathway ccab03070
Organism: Chryseobacterium camelliae (Prokaryotes > Bacteria > Bacteroidota > Chryseobacterium)
Derived from the reference map by orthology, which does not show that the pathway is active here.
Class: Environmental Information Processing > Membrane transport

Genes
PFY12_00035: TolC family protein [K12340]
PFY12_02770: TolC family protein [K12340]
PFY12_04235: TolC family protein [K12340]
PFY12_09655: TolC family protein [K12340]
secD (PFY12_00325): protein translocase subunit SecD [K12257]
secE (PFY12_06980): preprotein translocase subunit SecE [K03073]
secG (PFY12_13380): preprotein translocase subunit SecG [K03075]
secY (PFY12_11345): preprotein translocase subunit SecY [K03076]
yajC (PFY12_07300): preprotein translocase subunit YajC [K03210]
yidC (PFY12_06650): membrane protein insertase YidC [K03217]
secA (PFY12_08990): preprotein translocase subunit SecA [K03070; EC 7.4.2.8]
ftsY (PFY12_06160): signal recognition particle-docking protein FtsY [K03110]
ffh (PFY12_01105): signal recognition particle protein [K03106; EC 3.6.5.4]
PFY12_11670: twin-arginine translocase TatA/TatE family subunit [K03116]
tatC (PFY12_02850): twin-arginine translocase subunit TatC [K03118]
PFY12_13620: phage baseplate assembly protein V [K11904]
